Multi-process regulation > circadian clock > XCT light-dependent circadian clock regulator
Ostreococcus lucimarinus, MapMan bin assignment (Mercator4 X4, Ensembl Plants 39)

Identifier: 27.1.8
Parent bin: Multi-process regulation > circadian clock

Genes assigned to this bin (1):
- OSTLU_39211 (predicted protein)
